Organism: Eragrostis curvula
Source: MapMan bin assignment (PLAZA 5.0)

Transferase transferring one-carbon group (155):
EJB05_00263, EJB05_02506, EJB05_02508, EJB05_02510, EJB05_02519, EJB05_02520, EJB05_02527, EJB05_02666, EJB05_02667, EJB05_02668, EJB05_02822, EJB05_03932, EJB05_04335, EJB05_04379, EJB05_04479, EJB05_04616, EJB05_05116, EJB05_08763, EJB05_09787, EJB05_12625, EJB05_12635, EJB05_12902, EJB05_12914, EJB05_13010, EJB05_13299,
EJB05_13300, EJB05_15388, EJB05_16957, EJB05_17305, EJB05_17306, EJB05_17309, EJB05_18893, EJB05_19800, EJB05_19801, EJB05_19802, EJB05_20545, EJB05_21219, EJB05_21241, EJB05_21244, EJB05_21250, EJB05_21254, EJB05_23041, EJB05_23074, EJB05_26607, EJB05_26629, EJB05_27133, EJB05_27159, EJB05_27494, EJB05_27495, EJB05_27890,
EJB05_28017, EJB05_28018, EJB05_28053, EJB05_28124, EJB05_28207, EJB05_28210, EJB05_28224, EJB05_28239, EJB05_28240, EJB05_28241, EJB05_28244, EJB05_28246, EJB05_28249, EJB05_28254, EJB05_28255, EJB05_28316, EJB05_28317, EJB05_28501, EJB05_28617, EJB05_28646, EJB05_28851, EJB05_28865, EJB05_30919, EJB05_31120, EJB05_32931,
EJB05_34534, EJB05_34770, EJB05_34937, EJB05_34943, EJB05_35348, EJB05_36804, EJB05_36805, EJB05_36807, EJB05_36808, EJB05_36826, EJB05_37150, EJB05_38177, EJB05_38186, EJB05_38503, EJB05_40580, EJB05_40592, EJB05_40602, EJB05_40642, EJB05_40646, EJB05_40647, EJB05_40649, EJB05_40651, EJB05_40769, EJB05_41461, EJB05_41462,
EJB05_41465, EJB05_42741, EJB05_42776, EJB05_42975, EJB05_43986, EJB05_43987, EJB05_44058, EJB05_44059, EJB05_44606, EJB05_44615, EJB05_44619, EJB05_44620, EJB05_45122, EJB05_45309, EJB05_45466, EJB05_45470, EJB05_45475, EJB05_45479, EJB05_45779, EJB05_46999, EJB05_47285, EJB05_47488, EJB05_48504, EJB05_48824, EJB05_49023,
EJB05_49363, EJB05_49687, EJB05_50008, EJB05_50847, EJB05_51000, EJB05_51214, EJB05_51215, EJB05_51487, EJB05_51596, EJB05_51812, EJB05_52431, EJB05_52433, EJB05_52441, EJB05_52456, EJB05_52472, EJB05_52473, EJB05_52506, EJB05_53373, EJB05_53455, EJB05_54545, EJB05_54751, EJB05_55351, EJB05_55358, EJB05_55620, EJB05_55727,
EJB05_55728, EJB05_55756, EJB05_55832, EJB05_57386, EJB05_57387

Transferase transferring aldehyde or ketonic group (2):
EJB05_09202, EJB05_09224

Acyltransferase (303):
EJB05_00839 EJB05_00840 EJB05_00841 EJB05_01440 EJB05_02149 EJB05_02157 EJB05_02818 EJB05_03187 EJB05_05008 EJB05_05234 EJB05_05241 EJB05_05244 EJB05_05250 EJB05_06107 EJB05_06242 EJB05_06243 EJB05_06752 EJB05_06785 EJB05_07465 EJB05_07760 EJB05_07765 EJB05_07766 EJB05_08666 EJB05_08676 EJB05_09427
EJB05_09431 EJB05_09432 EJB05_09446 EJB05_09448 EJB05_09449 EJB05_09452 EJB05_10188 EJB05_10203 EJB05_10251 EJB05_10296 EJB05_12369 EJB05_12425 EJB05_12428 EJB05_12429 EJB05_12433 EJB05_12437 EJB05_12439 EJB05_12440 EJB05_12441 EJB05_12661 EJB05_12816 EJB05_12823 EJB05_13250 EJB05_13251 EJB05_13254
EJB05_14179 EJB05_14812 EJB05_14976 EJB05_15004 EJB05_15127 EJB05_15135 EJB05_15184 EJB05_15185 EJB05_15193 EJB05_15204 EJB05_15234 EJB05_15241 EJB05_15296 EJB05_16200 EJB05_16206 EJB05_16539 EJB05_17576 EJB05_17856 EJB05_17857 EJB05_19175 EJB05_19412 EJB05_19425 EJB05_20535 EJB05_21257 EJB05_21646
EJB05_22282 EJB05_22286 EJB05_22289 EJB05_22306 EJB05_22410 EJB05_22418 EJB05_22419 EJB05_22454 EJB05_22513 EJB05_22514 EJB05_22515 EJB05_22517 EJB05_22519 EJB05_22521 EJB05_22537 EJB05_22550 EJB05_22678 EJB05_22947 EJB05_22980 EJB05_22983 EJB05_23080 EJB05_23108 EJB05_23846 EJB05_24737 EJB05_24738
EJB05_26697 EJB05_26698 EJB05_26708 EJB05_26709 EJB05_26710 EJB05_26712 EJB05_26714 EJB05_26726 EJB05_26728 EJB05_26729 EJB05_26731 EJB05_26983 EJB05_26994 EJB05_27065 EJB05_27067 EJB05_27069 EJB05_27070 EJB05_27074 EJB05_27075 EJB05_27077 EJB05_27078 EJB05_27081 EJB05_27083 EJB05_27084 EJB05_27085
EJB05_27087 EJB05_27344 EJB05_27582 EJB05_27683 EJB05_27684 EJB05_27779 EJB05_27783 EJB05_27784 EJB05_27807 EJB05_27872 EJB05_27956 EJB05_27966 EJB05_28067 EJB05_28156 EJB05_28313 EJB05_28425 EJB05_28749 EJB05_28750 EJB05_29261 EJB05_29262 EJB05_29271 EJB05_29274 EJB05_29276 EJB05_29281 EJB05_29285
EJB05_29286 EJB05_29290 EJB05_31152 EJB05_31624 EJB05_31635 EJB05_31640 EJB05_31641 EJB05_31648 EJB05_32003 EJB05_32110 EJB05_32200 EJB05_32201 EJB05_32208 EJB05_32209 EJB05_32249 EJB05_32251 EJB05_32255 EJB05_32257 EJB05_32259 EJB05_32260 EJB05_33147 EJB05_33160 EJB05_33225 EJB05_33231 EJB05_33313
EJB05_33378 EJB05_33563 EJB05_33577 EJB05_33599 EJB05_34415 EJB05_34722 EJB05_35220 EJB05_35364 EJB05_37855 EJB05_38585 EJB05_38593 EJB05_39349 EJB05_39353 EJB05_39356 EJB05_39357 EJB05_39362 EJB05_39834 EJB05_39836 EJB05_40577 EJB05_40581 EJB05_40594 EJB05_40596 EJB05_40638 EJB05_40645 EJB05_40654
EJB05_40656 EJB05_41429 EJB05_41436 EJB05_41538 EJB05_42159 EJB05_42622 EJB05_42626 EJB05_42649 EJB05_42866 EJB05_42887 EJB05_43043 EJB05_43044 EJB05_43647 EJB05_43743 EJB05_43744 EJB05_44214 EJB05_44594 EJB05_45927 EJB05_45928 EJB05_45929 EJB05_46014 EJB05_46123 EJB05_46226 EJB05_46265 EJB05_46290
EJB05_46311 EJB05_46312 EJB05_46313 EJB05_46314 EJB05_46315 EJB05_46322 EJB05_46325 EJB05_46327 EJB05_46614 EJB05_46802 EJB05_47246 EJB05_47250 EJB05_47258 EJB05_47259 EJB05_47279 EJB05_47280 EJB05_47347 EJB05_47374 EJB05_47916 EJB05_48278 EJB05_48280 EJB05_48281 EJB05_48872 EJB05_48901 EJB05_48920
EJB05_49135 EJB05_49136 EJB05_49238 EJB05_49777 EJB05_49779 EJB05_49980 EJB05_50301 EJB05_50318 EJB05_50444 EJB05_50996 EJB05_51665 EJB05_51845 EJB05_51846 EJB05_52161 EJB05_52289 EJB05_52435 EJB05_52463 EJB05_52561 EJB05_52562 EJB05_53037 EJB05_53046 EJB05_53047 EJB05_53703 EJB05_53742 EJB05_53743
EJB05_53744 EJB05_53942 EJB05_54262 EJB05_54375 EJB05_54750 EJB05_54965 EJB05_55354 EJB05_55567 EJB05_55568 EJB05_55706 EJB05_55833 EJB05_55940 EJB05_55953 EJB05_55954 EJB05_55955 EJB05_55961 EJB05_55962 EJB05_55963 EJB05_55964 EJB05_56487 EJB05_56679 EJB05_56768 EJB05_56888 EJB05_57067 EJB05_57868
EJB05_57873 EJB05_57874 EJB05_58074

Glycosyltransferase (378):
EJB05_44675, EJB05_58069, EJB05_32963, EJB05_57461, EJB05_57282, EJB05_44667, EJB05_36232, EJB05_41410, EJB05_41422, EJB05_44800, EJB05_38653, EJB05_41181, EJB05_56185, EJB05_49317, EJB05_08431, EJB05_50568, EJB05_24300, EJB05_34895, EJB05_54547, EJB05_13384, EJB05_39935, EJB05_13347, EJB05_17832, EJB05_26642, EJB05_47340,
EJB05_08440, EJB05_17798, EJB05_13170, EJB05_56873, EJB05_13328, EJB05_50934, EJB05_16599, EJB05_42346, EJB05_08445, EJB05_24306, EJB05_45292, EJB05_12406, EJB05_12413, EJB05_12409, EJB05_47341, EJB05_29575, EJB05_24261, EJB05_17065, EJB05_17101, EJB05_42327, EJB05_13323, EJB05_22471, EJB05_29021, EJB05_13345, EJB05_13287,
EJB05_33257, EJB05_39406, EJB05_44726, EJB05_20022, EJB05_41148, EJB05_36801, EJB05_42337, EJB05_20375, EJB05_54622, EJB05_29573, EJB05_27131, EJB05_23217, EJB05_48461, EJB05_13375, EJB05_57239, EJB05_13333, EJB05_18323, EJB05_01065, EJB05_28669, EJB05_31072, EJB05_28065, EJB05_13327, EJB05_03965, EJB05_41433, EJB05_24768,
EJB05_24767, EJB05_33219, EJB05_37064, EJB05_45202, EJB05_28102, EJB05_31156, EJB05_08441, EJB05_05090, EJB05_47323, EJB05_50370, EJB05_04424, EJB05_34915, EJB05_04971, EJB05_32965, EJB05_42923, EJB05_05091, EJB05_57293, EJB05_57290, EJB05_40411, EJB05_45061, EJB05_08437, EJB05_16597, EJB05_22350, EJB05_36562, EJB05_55891,
EJB05_05089, EJB05_12408, EJB05_11753, EJB05_24301, EJB05_24254, EJB05_13377, EJB05_45068, EJB05_08461, EJB05_03788, EJB05_07390, EJB05_17072, EJB05_12487, EJB05_13378, EJB05_42681, EJB05_04987, EJB05_22478, EJB05_50112, EJB05_50068, EJB05_20397, EJB05_39404, EJB05_36719, EJB05_08448, EJB05_47286, EJB05_57460, EJB05_54354,
EJB05_45726, EJB05_56027, EJB05_52964, EJB05_34888, EJB05_12414, EJB05_01870, EJB05_50571, EJB05_52290, EJB05_50919, EJB05_22366, EJB05_44668, EJB05_41412, EJB05_56874, EJB05_05610, EJB05_16390, EJB05_04991, EJB05_13385, EJB05_44677, EJB05_28063, EJB05_50936, EJB05_50674, EJB05_47317, EJB05_24311, EJB05_17071, EJB05_03665,
EJB05_05633, EJB05_36198, EJB05_29926, EJB05_48442, EJB05_42930, EJB05_42855, EJB05_28097, EJB05_52519, EJB05_37065, EJB05_04986, EJB05_49987, EJB05_42343, EJB05_04979, EJB05_05641, EJB05_05639, EJB05_17751, EJB05_17795, EJB05_41432, EJB05_28045, EJB05_00284, EJB05_28101, EJB05_38666, EJB05_52000, EJB05_45730, EJB05_54356,
EJB05_05643, EJB05_47338, EJB05_24243, EJB05_57463, EJB05_13320, EJB05_17387, EJB05_42336, EJB05_08430, EJB05_22363, EJB05_37048, EJB05_08438, EJB05_13330, EJB05_29025, EJB05_00558, EJB05_18325, EJB05_31219, EJB05_34887, EJB05_31221, EJB05_42576, EJB05_55408, EJB05_42322, EJB05_01067, EJB05_13315, EJB05_41147, EJB05_05612,
EJB05_47974, EJB05_09349, EJB05_17833, EJB05_42439, EJB05_47333, EJB05_41431, EJB05_45483, EJB05_41435, EJB05_29022, EJB05_08459, EJB05_04985, EJB05_05632, EJB05_58062, EJB05_08443, EJB05_13346, EJB05_50927, EJB05_57284, EJB05_04422, EJB05_31204, EJB05_16391, EJB05_09400, EJB05_13223, EJB05_13387, EJB05_50110, EJB05_13376,
EJB05_24304, EJB05_28670, EJB05_45204, EJB05_47310, EJB05_24293, EJB05_20645, EJB05_37771, EJB05_47342, EJB05_04543, EJB05_08421, EJB05_08435, EJB05_27140, EJB05_28105, EJB05_17003, EJB05_28096, EJB05_38668, EJB05_17803, EJB05_41421, EJB05_13337, EJB05_37809, EJB05_37069, EJB05_03977, EJB05_11990, EJB05_31181, EJB05_12484,
EJB05_40416, EJB05_38637, EJB05_28100, EJB05_36231, EJB05_47345, EJB05_17066, EJB05_42328, EJB05_01090, EJB05_50676, EJB05_24809, EJB05_34916, EJB05_49314, EJB05_14851, EJB05_41434, EJB05_50206, EJB05_50920, EJB05_42856, EJB05_51091, EJB05_57291, EJB05_37050, EJB05_39408, EJB05_28955, EJB05_56026, EJB05_50925, EJB05_12183,
EJB05_44666, EJB05_08442, EJB05_13313, EJB05_33262, EJB05_33220, EJB05_45291, EJB05_44676, EJB05_08424, EJB05_16602, EJB05_12407, EJB05_28044, EJB05_24256, EJB05_33263, EJB05_49315, EJB05_03966, EJB05_50071, EJB05_34913, EJB05_36186, EJB05_49213, EJB05_29925, EJB05_25384, EJB05_34919, EJB05_49316, EJB05_36238, EJB05_08436,
EJB05_12412, EJB05_37077, EJB05_37004, EJB05_57289, EJB05_19601, EJB05_52842, EJB05_05611, EJB05_50937, EJB05_45732, EJB05_53602, EJB05_50446, EJB05_18327, EJB05_22665, EJB05_31207, EJB05_26638, EJB05_41411, EJB05_55890, EJB05_22197, EJB05_31196, EJB05_17386, EJB05_13185, EJB05_22481, EJB05_16634, EJB05_08439, EJB05_22479,
EJB05_17739, EJB05_20649, EJB05_36241, EJB05_37144, EJB05_01531, EJB05_34897, EJB05_52549, EJB05_40423, EJB05_39771, EJB05_57119, EJB05_42929, EJB05_49205, EJB05_31220, EJB05_16631, EJB05_38667, EJB05_44821, EJB05_50926, EJB05_51502, EJB05_07886, EJB05_43096, EJB05_50109, EJB05_05537, EJB05_04425, EJB05_17834, EJB05_29023,
EJB05_34918, EJB05_13332, EJB05_13310, EJB05_16131, EJB05_40418, EJB05_41425, EJB05_37075, EJB05_17073, EJB05_16976, EJB05_38654, EJB05_16430, EJB05_22242, EJB05_41145, EJB05_18324, EJB05_03967, EJB05_17805, EJB05_36566, EJB05_39934, EJB05_41131, EJB05_13374, EJB05_48462, EJB05_18320, EJB05_04994, EJB05_47324, EJB05_22364,
EJB05_32964, EJB05_45500, EJB05_28104

Transferase transferring alkyl or aryl group, other than methyl group (23):
EJB05_18535, EJB05_38214, EJB05_38031, EJB05_00192, EJB05_29709, EJB05_18973, EJB05_50149, EJB05_46245, EJB05_46243, EJB05_09610, EJB05_03156, EJB05_51885, EJB05_41294, EJB05_47157, EJB05_38455, EJB05_24898, EJB05_03164, EJB05_38029, EJB05_00290, EJB05_02092, EJB05_03166, EJB05_18976, EJB05_24931

Transferase transferring nitrogenous group (1):
EJB05_43152

Transferase transferring phosphorus-containing group (733):
EJB05_00012, EJB05_00025, EJB05_00400, EJB05_00434, EJB05_00439, EJB05_00440, EJB05_00441, EJB05_00442, EJB05_00444, EJB05_00445, EJB05_00446, EJB05_00447, EJB05_00450, EJB05_00451, EJB05_00454, EJB05_00456, EJB05_00458, EJB05_00459, EJB05_00465, EJB05_00466, EJB05_00467, EJB05_00468, EJB05_00506, EJB05_00507, EJB05_00508,
EJB05_00516, EJB05_00517, EJB05_00631, EJB05_00988, EJB05_00990, EJB05_00996, EJB05_01000, EJB05_01003, EJB05_01004, EJB05_01005, EJB05_01006, EJB05_01010, EJB05_01453, EJB05_01454, EJB05_01539, EJB05_01551, EJB05_01561, EJB05_01721, EJB05_01724, EJB05_01726, EJB05_01727, EJB05_01773, EJB05_01774, EJB05_01776, EJB05_01940,
EJB05_01941, EJB05_01942, EJB05_02105, EJB05_02142, EJB05_02144, EJB05_02147, EJB05_02173, EJB05_02175, EJB05_02244, EJB05_02266, EJB05_02425, EJB05_02529, EJB05_02541, EJB05_02586, EJB05_02641, EJB05_02661, EJB05_02849, EJB05_02853, EJB05_02857, EJB05_02942, EJB05_02954, EJB05_02964, EJB05_02966, EJB05_02970, EJB05_03239,
EJB05_03246, EJB05_04313, EJB05_04362, EJB05_04539, EJB05_04556, EJB05_04833, EJB05_04834, EJB05_04844, EJB05_04888, EJB05_05109, EJB05_05355, EJB05_05725, EJB05_06019, EJB05_06070, EJB05_06111, EJB05_06151, EJB05_06357, EJB05_06495, EJB05_07016, EJB05_07218, EJB05_07253, EJB05_07367, EJB05_07832, EJB05_07951, EJB05_08189,
EJB05_08358, EJB05_08515, EJB05_08530, EJB05_08665, EJB05_08667, EJB05_08765, EJB05_09118, EJB05_09193, EJB05_09372, EJB05_09476, EJB05_09484, EJB05_09503, EJB05_09684, EJB05_09825, EJB05_09832, EJB05_09838, EJB05_10515, EJB05_10640, EJB05_10874, EJB05_11007, EJB05_11046, EJB05_11642, EJB05_11765, EJB05_11778, EJB05_11861,
EJB05_11864, EJB05_11865, EJB05_11884, EJB05_11885, EJB05_11891, EJB05_12033, EJB05_12034, EJB05_12038, EJB05_12056, EJB05_12057, EJB05_12058, EJB05_12059, EJB05_12064, EJB05_12076, EJB05_12145, EJB05_12151, EJB05_12522, EJB05_12888, EJB05_13132, EJB05_13133, EJB05_13135, EJB05_13324, EJB05_13564, EJB05_13566, EJB05_13617,
EJB05_13644, EJB05_13648, EJB05_13978, EJB05_14010, EJB05_14027, EJB05_14097, EJB05_14124, EJB05_14501, EJB05_14614, EJB05_14617, EJB05_14624, EJB05_14626, EJB05_14717, EJB05_14969, EJB05_14970, EJB05_15113, EJB05_15169, EJB05_15378, EJB05_15508, EJB05_15510, EJB05_15512, EJB05_15513, EJB05_15644, EJB05_15658, EJB05_15680,
EJB05_15689, EJB05_15802, EJB05_15803, EJB05_15807, EJB05_15808, EJB05_15952, EJB05_15987, EJB05_15989, EJB05_15990, EJB05_15993, EJB05_15994, EJB05_15995, EJB05_16004, EJB05_16006, EJB05_16007, EJB05_16314, EJB05_16315, EJB05_16325, EJB05_16442, EJB05_16524, EJB05_16533, EJB05_16739, EJB05_16916, EJB05_16918, EJB05_16966,
EJB05_16977, EJB05_17034, EJB05_17060, EJB05_17249, EJB05_17472, EJB05_17478, EJB05_17633, EJB05_18083, EJB05_18140, EJB05_18218, EJB05_18219, EJB05_18220, EJB05_18564, EJB05_18593, EJB05_18749, EJB05_19079, EJB05_19093, EJB05_19149, EJB05_19182, EJB05_19210, EJB05_19276, EJB05_19710, EJB05_19763, EJB05_19805, EJB05_19857,
EJB05_20296, EJB05_20338, EJB05_20354, EJB05_20562, EJB05_20660, EJB05_20688, EJB05_20719, EJB05_20773, EJB05_20790, EJB05_20791, EJB05_20792, EJB05_20793, EJB05_20933, EJB05_20995, EJB05_21201, EJB05_21229, EJB05_21318, EJB05_21706, EJB05_21719, EJB05_21941, EJB05_21942, EJB05_22180, EJB05_22253, EJB05_22429, EJB05_22449,
EJB05_22489, EJB05_22732, EJB05_22812, EJB05_22865, EJB05_22978, EJB05_22979, EJB05_23027, EJB05_23028, EJB05_23136, EJB05_23364, EJB05_23609, EJB05_23908, EJB05_23937, EJB05_24043, EJB05_24078, EJB05_24309, EJB05_24317, EJB05_24339, EJB05_24567, EJB05_24589, EJB05_24694, EJB05_24826, EJB05_24857, EJB05_24889, EJB05_24906,
EJB05_25017, EJB05_25019, EJB05_25077, EJB05_25083, EJB05_25232, EJB05_25255, EJB05_25378, EJB05_25450, EJB05_25526, EJB05_25534, EJB05_25737, EJB05_25739, EJB05_25755, EJB05_25756, EJB05_25794, EJB05_25810, EJB05_25811, EJB05_25812, EJB05_25962, EJB05_25970, EJB05_25981, EJB05_25982, EJB05_25983, EJB05_25984, EJB05_25985,
EJB05_25996, EJB05_25997, EJB05_26008, EJB05_26009, EJB05_26010, EJB05_26019, EJB05_26030, EJB05_26031, EJB05_26060, EJB05_26063, EJB05_26069, EJB05_26074, EJB05_26076, EJB05_26078, EJB05_26261, EJB05_26277, EJB05_26341, EJB05_26342, EJB05_26371, EJB05_26506, EJB05_26653, EJB05_26751, EJB05_26756, EJB05_26767, EJB05_26797,
EJB05_26875, EJB05_26940, EJB05_26941, EJB05_26951, EJB05_26952, EJB05_26965, EJB05_27885, EJB05_27944, EJB05_28088, EJB05_28092, EJB05_28342, EJB05_28398, EJB05_28407, EJB05_28514, EJB05_28519, EJB05_28595, EJB05_29117, EJB05_29128, EJB05_29165, EJB05_29176, EJB05_29185, EJB05_29339, EJB05_29359, EJB05_29361, EJB05_29362,
EJB05_29363, EJB05_29371, EJB05_29372, EJB05_29380, EJB05_29389, EJB05_29394, EJB05_29396, EJB05_29401, EJB05_29479, EJB05_29505, EJB05_29526, EJB05_29527, EJB05_29693, EJB05_30044, EJB05_30089, EJB05_30105, EJB05_30213, EJB05_30242, EJB05_30253, EJB05_30342, EJB05_30343, EJB05_30490, EJB05_30491, EJB05_30628, EJB05_30691,
EJB05_31012, EJB05_31018, EJB05_31480, EJB05_31492, EJB05_31494, EJB05_31505, EJB05_31506, EJB05_31510, EJB05_31511, EJB05_31512, EJB05_31687, EJB05_31704, EJB05_31705, EJB05_31706, EJB05_31707, EJB05_31708, EJB05_31709, EJB05_31710, EJB05_31711, EJB05_31712, EJB05_31713, EJB05_31739, EJB05_31745, EJB05_31790, EJB05_31889,
EJB05_32100, EJB05_32111, EJB05_32113, EJB05_32140, EJB05_32659, EJB05_32660, EJB05_32878, EJB05_32881, EJB05_32902, EJB05_32913, EJB05_32915, EJB05_33161, EJB05_33175, EJB05_33274, EJB05_33294, EJB05_33352, EJB05_33591, EJB05_33616, EJB05_33798, EJB05_33889, EJB05_33890, EJB05_34174, EJB05_34278, EJB05_34291, EJB05_34411,
EJB05_35356, EJB05_35399, EJB05_35529, EJB05_35720, EJB05_35830, EJB05_35832, EJB05_35833, EJB05_35849, EJB05_36076, EJB05_36128, EJB05_36171, EJB05_36172, EJB05_36176, EJB05_36188, EJB05_36191, EJB05_36192, EJB05_36194, EJB05_36249, EJB05_36258, EJB05_36604, EJB05_36673, EJB05_36723, EJB05_36727, EJB05_36728, EJB05_36733,
EJB05_36735, EJB05_36736, EJB05_36740, EJB05_36741, EJB05_36742, EJB05_36817, EJB05_36831, EJB05_36896, EJB05_36958, EJB05_36967, EJB05_37020, EJB05_37023, EJB05_37024, EJB05_37285, EJB05_37375, EJB05_37462, EJB05_37482, EJB05_37484, EJB05_37610, EJB05_37914, EJB05_37925, EJB05_37980, EJB05_38321, EJB05_38379, EJB05_38397,
EJB05_38476, EJB05_38510, EJB05_38821, EJB05_38992, EJB05_39171, EJB05_39258, EJB05_39288, EJB05_39598, EJB05_39776, EJB05_39791, EJB05_39929, EJB05_39990, EJB05_40000, EJB05_40195, EJB05_40255, EJB05_40509, EJB05_40515, EJB05_40561, EJB05_40636, EJB05_40860, EJB05_40922, EJB05_40971, EJB05_41235, EJB05_41244, EJB05_41330,
EJB05_41333, EJB05_41352, EJB05_41372, EJB05_41580, EJB05_41584, EJB05_41719, EJB05_41789, EJB05_41796, EJB05_41829, EJB05_41841, EJB05_41851, EJB05_41877, EJB05_41947, EJB05_41993, EJB05_42013, EJB05_42038, EJB05_42055, EJB05_42057, EJB05_42058, EJB05_42059, EJB05_42065, EJB05_42175, EJB05_42205, EJB05_42492, EJB05_42640,
EJB05_42650, EJB05_42671, EJB05_42675, EJB05_42682, EJB05_42685, EJB05_42700, EJB05_42701, EJB05_42704, EJB05_42705, EJB05_42710, EJB05_42711, EJB05_42714, EJB05_42715, EJB05_42722, EJB05_42737, EJB05_42738, EJB05_42744, EJB05_42753, EJB05_42769, EJB05_42972, EJB05_43230, EJB05_43231, EJB05_43452, EJB05_43684, EJB05_43750,
EJB05_43838, EJB05_43857, EJB05_43866, EJB05_43868, EJB05_43869, EJB05_43873, EJB05_44005, EJB05_44128, EJB05_44170, EJB05_44783, EJB05_44841, EJB05_44851, EJB05_44907, EJB05_44912, EJB05_44923, EJB05_45058, EJB05_45063, EJB05_45249, EJB05_45250, EJB05_45891, EJB05_46016, EJB05_46021, EJB05_46024, EJB05_46115, EJB05_46116,
EJB05_46176, EJB05_46431, EJB05_46446, EJB05_46499, EJB05_46511, EJB05_46578, EJB05_46601, EJB05_46604, EJB05_46606, EJB05_46613, EJB05_46624, EJB05_46746, EJB05_46836, EJB05_46940, EJB05_46956, EJB05_47066, EJB05_47073, EJB05_47327, EJB05_47328, EJB05_47329, EJB05_47361, EJB05_47362, EJB05_47465, EJB05_47479, EJB05_47980,
EJB05_48047, EJB05_48173, EJB05_48177, EJB05_48253, EJB05_48318, EJB05_48322, EJB05_48416, EJB05_48418, EJB05_48423, EJB05_48429, EJB05_48434, EJB05_48439, EJB05_48877, EJB05_48982, EJB05_49014, EJB05_49018, EJB05_49182, EJB05_49194, EJB05_49344, EJB05_49556, EJB05_49568, EJB05_49685, EJB05_49695, EJB05_49741, EJB05_49742,
EJB05_49833, EJB05_49919, EJB05_49942, EJB05_50070, EJB05_50078, EJB05_50083, EJB05_50084, EJB05_50085, EJB05_50182, EJB05_50535, EJB05_50654, EJB05_50963, EJB05_51013, EJB05_51050, EJB05_51135, EJB05_51137, EJB05_51361, EJB05_51541, EJB05_51575, EJB05_51628, EJB05_52366, EJB05_52373, EJB05_52471, EJB05_52609, EJB05_52650,
EJB05_52727, EJB05_52728, EJB05_52774, EJB05_52877, EJB05_52881, EJB05_52883, EJB05_52899, EJB05_52902, EJB05_52906, EJB05_52910, EJB05_52929, EJB05_53013, EJB05_53292, EJB05_53388, EJB05_53393, EJB05_53397, EJB05_53531, EJB05_53532, EJB05_53533, EJB05_53700, EJB05_53727, EJB05_53795, EJB05_53929, EJB05_53986, EJB05_53992,
EJB05_54141, EJB05_54236, EJB05_54344, EJB05_54357, EJB05_54361, EJB05_54368, EJB05_54371, EJB05_54989, EJB05_55000, EJB05_55115, EJB05_55117, EJB05_55123, EJB05_55195, EJB05_55228, EJB05_55256, EJB05_55273, EJB05_55276, EJB05_55278, EJB05_55279, EJB05_55289, EJB05_55338, EJB05_55380, EJB05_55382, EJB05_55441, EJB05_55442,
EJB05_55498, EJB05_55561, EJB05_55563, EJB05_55636, EJB05_55667, EJB05_55985, EJB05_56155, EJB05_56201, EJB05_56225, EJB05_56491, EJB05_56530, EJB05_56552, EJB05_56573, EJB05_56640, EJB05_56883, EJB05_56981, EJB05_57098, EJB05_57200, EJB05_57331, EJB05_57339, EJB05_57428, EJB05_57435, EJB05_57466, EJB05_57471, EJB05_57472,
EJB05_57635, EJB05_57636, EJB05_57637, EJB05_57641, EJB05_57723, EJB05_57751, EJB05_57960, EJB05_57994

Transferase transferring sulfur-containing group (38):
EJB05_49978, EJB05_55511, EJB05_17451, EJB05_43923, EJB05_48305, EJB05_48312, EJB05_55512, EJB05_11359, EJB05_02818, EJB05_36998, EJB05_38631, EJB05_11361, EJB05_45832, EJB05_51617, EJB05_11362, EJB05_55514, EJB05_00659, EJB05_02820, EJB05_32470, EJB05_32468, EJB05_11363, EJB05_00207, EJB05_19530, EJB05_43902, EJB05_51616,
EJB05_54493, LIP1P, EJB05_32460, EJB05_27854, EJB05_00664, EJB05_43893, EJB05_38628, EJB05_38632, EJB05_32459, EJB05_43916, EJB05_22462, EJB05_09767, EJB05_48309

MapMan bin: Enzyme classification > EC_2 transferases
Identifier: 50.2
Parent bin: Enzyme classification
Child terms with annotated genes: Enzyme classification > EC_2 transferases > EC_2.1 transferase transferring one-carbon group (155); Enzyme classification > EC_2 transferases > EC_2.2 transferase transferring aldehyde or ketonic group (2); Enzyme classification > EC_2 transferases > EC_2.3 acyltransferase (303); Enzyme classification > EC_2 transferases > EC_2.4 glycosyltransferase (378); Enzyme classification > EC_2 transferases > EC_2.5 transferase transferring alkyl or aryl group, other than methyl group (23); Enzyme classification > EC_2 transferases > EC_2.6 transferase transferring nitrogenous group (1); Enzyme classification > EC_2 transferases > EC_2.7 transferase transferring phosphorus-containing group (733); Enzyme classification > EC_2 transferases > EC_2.8 transferase transferring sulfur-containing group (38)
